2-deoxy-D-ribose 1-phosphate degradation in Flagellimonas olearia

Class: Carbohydrate degradation. Proteins placed by automatic annotation (unreviewed entries).

Sub-pathway: D-glyceraldehyde 3-phosphate and acetaldehyde from 2-deoxy-alpha-D-ribose 1-phosphate
Step 2 of 2: deoxyribose-phosphate aldolase (EC 4.1.2.4). Genes: deoC (DN53_07130, A0A444VH41)
  2-deoxy-D-ribose 5-phosphate = D-glyceraldehyde 3-phosphate + acetaldehyde [RHEA:12821]
